Glycolysis in Pseudoduganella armeniaca

Class: Carbohydrate degradation. Proteins placed by automatic annotation (unreviewed entries).

Sub-pathway: D-glyceraldehyde 3-phosphate and glycerone phosphate from D-glucose
Step 2 of 4: glucose-6-phosphate isomerase (EC 5.3.1.9). Genes: pgi (C9I28_22490, A0A2R4CF52)
  alpha-D-glucose 6-phosphate = beta-D-fructose 6-phosphate [RHEA:11816]
Step 3 of 4: diphosphate--fructose-6-phosphate 1-phosphotransferase (EC 2.7.1.90). Genes: pfp (C9I28_04320, A0A2R4C5Z0)
  beta-D-fructose 6-phosphate + diphosphate = beta-D-fructose 1,6-bisphosphate + phosphate + H(+) [RHEA:13613]
Step 4 of 4: fructose-bisphosphate aldolase (EC 4.1.2.13). Genes: C9I28_04465 (A0A2R4C612)
  beta-D-fructose 1,6-bisphosphate = D-glyceraldehyde 3-phosphate + dihydroxyacetone phosphate [RHEA:14729]

Sub-pathway: D-glyceraldehyde 3-phosphate from glycerone phosphate
Step 1 of 1: triose-phosphate isomerase (EC 5.3.1.1). Genes: tpiA (C9I28_20565, A0A2R4CE67)
  D-glyceraldehyde 3-phosphate = dihydroxyacetone phosphate [RHEA:18585]

Sub-pathway: pyruvate from D-glyceraldehyde 3-phosphate
Step 2 of 5: phosphoglycerate kinase (EC 2.7.2.3). Genes: pgk (C9I28_04455, A0A2R4C657)
  (2R)-3-phosphoglycerate + ATP = (2R)-3-phospho-glyceroyl phosphate + ADP [RHEA:14801]
Step 3 of 5: phosphoglycerate mutase (2,3-diphosphoglycerate-dependent) (EC 5.4.2.11); phosphoglycerate mutase (2,3-diphosphoglycerate-independent) (EC 5.4.2.12). Genes: gpmA (C9I28_27175, A0A2R4CGV7)
  (2R)-2-phosphoglycerate = (2R)-3-phosphoglycerate [RHEA:15901]
Step 4 of 5: phosphopyruvate hydratase (EC 4.2.1.11). Genes: eno (C9I28_22220, A0A2R4CEJ4)
  (2R)-2-phosphoglycerate = phosphoenolpyruvate + H2O [RHEA:10164]
Step 5 of 5: pyruvate kinase (EC 2.7.1.40). Genes: pyk (C9I28_04460, A0A2R4C671)
  pyruvate + ATP = phosphoenolpyruvate + ADP + H(+) [RHEA:18157]
